Pathway: Pyruvate metabolism - Thermobaculum terrenum
KEGG pathway ttr00620
Organism: Thermobaculum terrenum (Prokaryotes > Bacteria > Chloroflexota > Thermobaculum)
Derived from the reference map by orthology, which does not show that the pathway is active here.
Class: Metabolism > Carbohydrate metabolism

## Pyruvate oxidation, pyruvate => acetyl-CoA (module M00307, complete in this genome)
1. Pyruvate + Thiamin diphosphate => 2-(alpha-Hydroxyethyl)thiamine diphosphate. Pyruvate + Thiamin diphosphate <=> 2-(alpha-Hydroxyethyl)thiamine diphosphate + CO2 (R00014, EC 1.2.4.1). Catalysed by pyruvate dehydrogenase E1 component subunit alpha: Tter_0090; pyruvate dehydrogenase E1 component subunit beta: Tter_0091.
2. 2-(alpha-Hydroxyethyl)thiamine diphosphate + Enzyme N6-(lipoyl)lysine <=> [Dihydrolipoyllysine-residue acetyltransferase] S-acetyldihydrolipoyllysine + Thiamin diphosphate (R03270, EC 1.2.4.1). Catalysed by pyruvate dehydrogenase E1 component subunit alpha: Tter_0090; pyruvate dehydrogenase E1 component subunit beta: Tter_0091.
3. [Dihydrolipoyllysine-residue acetyltransferase] S-acetyldihydrolipoyllysine <=> Acetyl-CoA + Enzyme N6-(dihydrolipoyl)lysine. Acetyl-CoA + Enzyme N6-(dihydrolipoyl)lysine <=> CoA + [Dihydrolipoyllysine-residue acetyltransferase] S-acetyldihydrolipoyllysine (R02569, EC 2.3.1.12). Catalysed by pyruvate dehydrogenase E2 component (dihydrolipoyllysine-residue acetyltransferase): Tter_0092.
Alternative to steps 1-3: Pyruvate => Acetyl-CoA. Pyruvate + CoA + NAD+ <=> Acetyl-CoA + CO2 + NADH + H+ (R00209, EC 1.2.1.104). Catalysed by pyruvate dehydrogenase E1 component subunit alpha: Tter_0090; pyruvate dehydrogenase E1 component subunit beta: Tter_0091; dihydrolipoyl dehydrogenase: Tter_1451; pyruvate dehydrogenase E2 component (dihydrolipoyllysine-residue acetyltransferase): Tter_0092. Alternatively: 2 Reduced ferredoxin + Acetyl-CoA + CO2 + 2 H+ <=> 2 Oxidized ferredoxin + Pyruvate + CoA (R01196, EC 1.2.7.11). Catalysed by 2-oxoglutarate/2-oxoacid ferredoxin oxidoreductase subunit alpha: Tter_0334; 2-oxoglutarate/2-oxoacid ferredoxin oxidoreductase subunit beta: Tter_0335.
4. Enzyme N6-(dihydrolipoyl)lysine <=> Enzyme N6-(lipoyl)lysine. Enzyme N6-(dihydrolipoyl)lysine + NAD+ <=> Enzyme N6-(lipoyl)lysine + NADH + H+ (R07618, EC 1.8.1.4). Catalysed by dihydrolipoyl dehydrogenase: Tter_1451.

## Further reactions
Phosphoenolpyruvate => Oxaloacetate. Orthophosphate + Oxaloacetate <=> H2O + Phosphoenolpyruvate + CO2 (R00345, EC 4.1.1.31). Catalysed by phosphoenolpyruvate carboxylase: Tter_0308.
Acetyl phosphate <=> Acetate. ATP + Acetate <=> ADP + Acetyl phosphate (R00315, EC 2.7.2.1). Catalysed by acetate kinase: Tter_2544.
Phosphoenolpyruvate => Pyruvate. ATP + Pyruvate <=> ADP + Phosphoenolpyruvate (R00200, EC 2.7.1.40). Catalysed by pyruvate kinase: Tter_1701.
Acetyl phosphate => Acetate. Acetyl phosphate + H2O <=> Acetate + Orthophosphate (R00317, EC 3.6.1.7). Catalysed by acylphosphatase: Tter_1245.
Acetate <=> Acetyl adenylate. ATP + Acetate <=> Diphosphate + Acetyl adenylate (R00316, EC 6.2.1.1). Catalysed by acetyl-CoA synthetase: Tter_0881.
Acetyl adenylate <=> Acetyl-CoA. Acetyl adenylate + CoA <=> AMP + Acetyl-CoA (R00236, EC 6.2.1.1). Catalysed by acetyl-CoA synthetase: Tter_0881.
Acetyl-CoA => Acetoacetyl-CoA. 2 Acetyl-CoA <=> CoA + Acetoacetyl-CoA (R00238, EC 2.3.1.9). Catalysed by acetyl-CoA C-acetyltransferase: Tter_0363.
Acetyl-CoA => (R)-2-Hydroxybutane-1,2,4-tricarboxylate. Acetyl-CoA + H2O + 2-Oxoglutarate <=> (R)-2-Hydroxybutane-1,2,4-tricarboxylate + CoA (R00271, EC 2.3.3.14). Catalysed by homocitrate synthase: Tter_2761.
Pyruvate => Acetate. Pyruvate + Ubiquinone + H2O <=> Acetate + Ubiquinol + CO2 (R03145, EC 1.2.5.1). Catalysed by pyruvate dehydrogenase (quinone): Tter_2122.
Acetyl-CoA => Malonyl-CoA. ATP + Acetyl-CoA + HCO3- <=> ADP + Orthophosphate + Malonyl-CoA (R00742, EC 6.4.1.2). Catalysed by acetyl-CoA carboxylase, biotin carboxylase subunit: Tter_1643; acetyl-CoA carboxylase carboxyl transferase subunit alpha: Tter_1795; acetyl-CoA carboxylase carboxyl transferase subunit beta: Tter_1796; acetyl-CoA carboxylase biotin carboxyl carrier protein: Tter_1661; acetyl-CoA/propionyl-CoA/long-chain acyl-CoA carboxylase, biotin carboxylase, biotin carboxyl carrier protein: Tter_1619.
Acetyl-CoA => alpha-Isopropylmalate. alpha-Isopropylmalate + CoA <=> Acetyl-CoA + 3-Methyl-2-oxobutanoic acid + H2O (R01213, EC 2.3.3.13). Catalysed by 2-isopropylmalate synthase: Tter_0190, Tter_0193.
Phosphoenolpyruvate => Pyruvate. Nucleoside triphosphate + Pyruvate <=> NDP + Phosphoenolpyruvate (R02320, EC 2.7.1.40). Catalysed by pyruvate kinase: Tter_1701.
(S)-Malate <=> Fumarate. (S)-Malate <=> Fumarate + H2O (R01082, EC 4.2.1.2). Catalysed by fumarate hydratase, class II: Tter_0422.
Ethanol <=> Acetaldehyde. Ethanol + NAD+ <=> Acetaldehyde + NADH + H+ (R00754, EC 1.1.1.1). Catalysed by alcohol dehydrogenase, propanol-preferring: Tter_0303.
(R)-S-Lactoylglutathione <=> Methylglyoxal. (R)-S-Lactoylglutathione <=> Glutathione + Methylglyoxal (R02530, EC 4.4.1.5). Catalysed by lactoylglutathione lyase: Tter_0582.

## Modules complete in this genome
Pyruvate oxidation, pyruvate => acetyl-CoA (M00307)
